Organism: Sarcoptes scabiei. Proteins placed by automatic annotation (unreviewed entries).

Sub-pathway: AMP from adenine
Step 1 of 1: adenine phosphoribosyltransferase (EC 2.4.2.7). Genes: SSS_2488 (A0A131ZXN6)
  AMP + diphosphate = 5-phospho-alpha-D-ribose 1-diphosphate + adenine [RHEA:16609]

Sub-pathway: AMP from adenosine
Step 1 of 1: adenosine kinase (EC 2.7.1.20). Genes: SSS_7713 (A0A834RBK0)
  adenosine + ATP = AMP + ADP + H(+) [RHEA:20824]

Not placed at a step:
Other members. Genes: SSS_3143 (A0A834RGF9)

Pathway: AMP biosynthesis via salvage pathway (purine metabolism) in Sarcoptes scabiei.
